Amino acid metabolism > degradation > branched-chain amino acid > leucine > methylcrotonoyl-CoA carboxylase heterodimer > subunit beta
Triticum aestivum, MapMan bin assignment (PLAZA 5.0)

Identifier: 4.2.7.5.1.2
Parent bin: Amino acid metabolism > degradation > branched-chain amino acid > leucine > methylcrotonoyl-CoA carboxylase heterodimer

Genes assigned to this bin (3):
- LOC123088070 (methylcrotonoyl-CoA carboxylase beta chain, mitochondrial)
- LOC123148371 (methylcrotonoyl-CoA carboxylase beta chain, mitochondrial)
- LOC123164970 (methylcrotonoyl-CoA carboxylase beta chain, mitochondrial)
